EMBL GEMs Nocardia speluncae NBRC 108251: Glycolysis / Gluconeogenesis
Organism: Nocardia speluncae NBRC 108251
23 reactions and 35 genes.
The model file names no subsystems; reactions are grouped by the subsystem or pathway that their identifiers have in BiGG, VMH, KEGG or MetaCyc, so a group may be only a fragment of its pathway.

1. Alcohol dehydrogenase (ethanol, NADP), EC 1.1.1.1, 1.1.1.184, 1.1.1.2
   Ethanol + NADP+ ⇌ Acetaldehyde + H+ + NADPH  (cytosol)
   Genes: WP_068035994.1 or WP_068044329.1 or WP_068048815.1

2. Enolase, EC 4.2.1.11
   D-Glycerate 2-phosphate ⇌ H2O + Phosphoenolpyruvate  (cytosol)
   Genes: WP_068041194.1

3. Pyruvate kinase, EC 2.7.1.40
   ADP + H+ + Phosphoenolpyruvate → ATP + Pyruvate  (cytosol)
   Genes: WP_084470809.1

4. L-lactate dehydrogenase, EC 1.1.1.27
   L-Lactate + NAD+ ⇌ H+ + NADH + Pyruvate  (cytosol)
   Genes: WP_068038028.1

5. Pyruvate dehydrogenase, EC 2.3.1.12
   CoA + NAD+ + Pyruvate → Acetyl-CoA + CO2 + NADH  (cytosol)
   Genes: WP_068039040.1 and WP_068039424.1 and WP_068044241.1

6. Pyruvate-ferredoxin oxidoreductase, EC 1.2.7.1, 1.2.7.11
   CoA + Pyruvate + 2 Oxidized ferredoxin → Acetyl-CoA + CO2 + H+ + 2 Reduced ferredoxin  (cytosol)

7. Phosphoenolpyruvate synthase, EC 2.7.9.2
   ATP + H2O + Pyruvate → AMP + 2 H+ + Phosphoenolpyruvate + Phosphate  (cytosol)
   Genes: WP_068048568.1 or WP_084471603.1

8. Glycine-cleavage complex, EC 1.8.1.4
   NAD+ + Dihydrolipolprotein → H+ + NADH + Lipoylprotein  (cytosol)
   Genes: WP_068041335.1 and WP_068050329.1

9. Hexokinase (D-glucose:ATP), EC 2.7.1.2
   ATP + D-Glucose → ADP + D-Glucose 6-phosphate + H+  (cytosol)
   Genes: WP_068038962.1 or WP_068044385.1 or WP_084471083.1

10. Glucose-6-phosphate isomerase, EC 5.3.1.9
   D-Glucose 6-phosphate ⇌ D-Fructose 6-phosphate  (cytosol)
   Genes: WP_068050347.1

11. Phosphofructokinase, EC 2.7.1.11
   ATP + D-Fructose 6-phosphate → ADP + D-Fructose 1,6-bisphosphate + H+  (cytosol)
   Genes: WP_068042347.1 and WP_068048818.1

12. Fructose-bisphosphate aldolase, EC 4.1.2.13
   D-Fructose 1,6-bisphosphate ⇌ Dihydroxyacetone phosphate + Glyceraldehyde 3-phosphate  (cytosol)
   Genes: WP_068049659.1

13. Triose-phosphate isomerase, EC 5.3.1.1
   Dihydroxyacetone phosphate ⇌ Glyceraldehyde 3-phosphate  (cytosol)
   Genes: WP_068037170.1

14. Glyceraldehyde-3-phosphate dehydrogenase, EC 1.2.1.59
   Glyceraldehyde 3-phosphate + NAD+ + Phosphate ⇌ 3-Phospho-D-glyceroyl phosphate + H+ + NADH  (cytosol)
   Genes: WP_068037176.1

15. Phosphoglycerate kinase, EC 2.7.2.3
   3-Phospho-D-glycerate + ATP ⇌ 3-Phospho-D-glyceroyl phosphate + ADP  (cytosol)
   Genes: WP_068037173.1

16. Fructose-bisphosphatase, EC 3.1.3.11
   D-Fructose 1,6-bisphosphate + H2O → D-Fructose 6-phosphate + Phosphate  (cytosol)
   Genes: WP_068043185.1 or WP_068049756.1

17. PEPCK re, EC 4.1.1.32
   GTP + Oxaloacetate → CO2 + GDP + Phosphoenolpyruvate  (cytosol)
   Genes: WP_068049516.1

18. Phosphoglycerate mutase, EC 5.4.2.12
   D-Glycerate 2-phosphate ⇌ 3-Phospho-D-glycerate  (cytosol)
   Genes: WP_068035780.1 or WP_068039092.1 or WP_068039365.1 or WP_068044387.1 or WP_068046409.1

19. 1,4-alpha-glucan branching enzyme (glycogen -> bglycogen), EC 2.4.1.18
   Glycogen → Branching glycogen  (cytosol)
   Genes: WP_084471226.1

20. Glycogen debranching enzyme (bglycogen -> glycogen), EC 2.4.1.18
   Branching glycogen → Glycogen  (cytosol)

21. Glycogen phosphorylase
   Glycogen + Phosphate → D-Glucose 1-phosphate  (cytosol)
   Genes: WP_068043998.1 or WP_084471226.1

22. Glucose-1-phosphate adenylyltransferase, EC 2.7.7.27
   ATP + D-Glucose 1-phosphate + H+ → ADPglucose + Diphosphate  (cytosol)
   Genes: WP_068038753.1 or WP_068043333.1

23. Glycogen synthase (ADPGlc), EC 2.4.1.21
   ADPglucose → ADP + Glycogen + H+  (cytosol)

Genes: WP_068035994.1, WP_068044329.1, WP_068048815.1, WP_068041194.1, WP_068049659.1, WP_068043185.1, WP_068049756.1, WP_068037176.1, WP_068041335.1, WP_068050329.1, WP_084471226.1, WP_068043998.1, WP_068038753.1, WP_068043333.1, WP_068038962.1, WP_068044385.1, WP_084471083.1, WP_068038028.1, WP_068039040.1, WP_068039424.1, WP_068044241.1, WP_068049516.1, WP_068042347.1, WP_068048818.1, WP_068050347.1, WP_068037173.1, WP_068035780.1, WP_068039092.1, WP_068039365.1, WP_068044387.1, WP_068046409.1, WP_068048568.1, WP_084471603.1, WP_084470809.1, WP_068037170.1